Organism: Roseivirga seohaensis subsp. aquiponti. Proteins placed by automatic annotation (unreviewed entries).

Sub-pathway: D-glyceraldehyde 3-phosphate and beta-D-fructose 6-phosphate from D-ribose 5-phosphate and D-xylulose 5-phosphate (non-oxidative stage)
Step 2 of 3: transaldolase (EC 2.2.1.2). Genes: tal (OB69_15305, A0A0L8AHJ0)
  D-sedoheptulose 7-phosphate + D-glyceraldehyde 3-phosphate = D-erythrose 4-phosphate + beta-D-fructose 6-phosphate [RHEA:17053]

Sub-pathway: D-ribulose 5-phosphate from D-glucose 6-phosphate (oxidative stage)
Step 2 of 3: 6-phosphogluconolactonase (EC 3.1.1.31). Genes: pgl (OB69_14870, A0A0L8AIL1)
  6-phospho-D-glucono-1,5-lactone + H2O = 6-phospho-D-gluconate + H(+) [RHEA:12556]

Pathway: pentose phosphate pathway (carbohydrate degradation) in Roseivirga seohaensis subsp. aquiponti.
